Lelliottia_amnigena_S22_bc22_testmultiplegenomes (TheMEMOLab/SalmonMicrobialGenomeAtlas_SMGA): biotin biosynthesis I
Organism: Lelliottia amnigena
8 reactions and 7 genes.
The model file names no subsystems; reactions are grouped by the subsystem or pathway that their identifiers have in BiGG, VMH, KEGG or MetaCyc, so a group may be only a fragment of its pathway.

reaction | equation | compartment | EC | gene rule | PMID
biotin synthase | 2 S-Adenosyl-L-methionine + L-Cysteine + Dethiobiotin -> 2 L-Methionine + L-Alanine + Biotin + 2 5'-Deoxyadenosine | cytosol | 2.8.1.6 | Lelliottia_amnigena_S22_bc22__testmultiplegenomes.RAST.CDS.996 | -
3 oxo glutaryl acp methyl ester synthase | Malonyl-[acyl-carrier protein] + Malonyl-acp-methyl-ester <-> CO2 + ACP + 3-Ketoglutaryl-ACP-methyl-ester | cytosol | - | Lelliottia_amnigena_S22_bc22__testmultiplegenomes.RAST.CDS.3842 or Lelliottia_amnigena_S22_bc22__testmultiplegenomes.RAST.CDS.633 | -
3 oxo glutaryl acp methyl ester reductase | H+ + Nicotinamide adenine dinucleotide phosphate - reduced + 3-Ketoglutaryl-ACP-methyl-ester <-> Nicotinamide adenine dinucleotide phosphate + 3-Hydroxyglutaryl-ACP-methyl-ester | cytosol | 1.1.1.100 | Lelliottia_amnigena_S22_bc22__testmultiplegenomes.RAST.CDS.635 or Lelliottia_amnigena_S22_bc22__testmultiplegenomes.RAST.CDS.636 | -
RXN 11477c | 3-Hydroxyglutaryl-ACP-methyl-ester -> H2O + Enoylglutaryl-ACP-methyl-esters | cytosol | 4.2.1.59 | Lelliottia_amnigena_S22_bc22__testmultiplegenomes.RAST.CDS.1519 | -
RXN 11478c | H+ + Nicotinamide adenine dinucleotide phosphate - reduced + Enoylglutaryl-ACP-methyl-esters <-> Nicotinamide adenine dinucleotide phosphate + Glutaryl-ACP-methyl-esters | cytosol | 1.3.1.10 | Lelliottia_amnigena_S22_bc22__testmultiplegenomes.RAST.CDS.4668 | -
RXN 11479c | Malonyl-[acyl-carrier protein] + Glutaryl-ACP-methyl-esters -> CO2 + ACP + 3-Ketopimeloyl-ACP-methyl-esters | cytosol | 2.3.1.41 | Lelliottia_amnigena_S22_bc22__testmultiplegenomes.RAST.CDS.3842 | -
3 oxo pimeloyl acp methyl ester reductase | H+ + Nicotinamide adenine dinucleotide phosphate - reduced + 3-Ketopimeloyl-ACP-methyl-esters <-> Nicotinamide adenine dinucleotide phosphate + 3-hydroxypimeloyl-ACP-methyl-esters | cytosol | 1.1.1.100 | Lelliottia_amnigena_S22_bc22__testmultiplegenomes.RAST.CDS.635 or Lelliottia_amnigena_S22_bc22__testmultiplegenomes.RAST.CDS.636 | -
RXN 11481c | 3-hydroxypimeloyl-ACP-methyl-esters -> H2O + Enoylpimeloyl-ACP-methyl-esters | cytosol | 4.2.1.59 | Lelliottia_amnigena_S22_bc22__testmultiplegenomes.RAST.CDS.1519 | -

Genes: Lelliottia_amnigena_S22_bc22__testmultiplegenomes.RAST.CDS.996, Lelliottia_amnigena_S22_bc22__testmultiplegenomes.RAST.CDS.635, Lelliottia_amnigena_S22_bc22__testmultiplegenomes.RAST.CDS.636, Lelliottia_amnigena_S22_bc22__testmultiplegenomes.RAST.CDS.1519, Lelliottia_amnigena_S22_bc22__testmultiplegenomes.RAST.CDS.4668, Lelliottia_amnigena_S22_bc22__testmultiplegenomes.RAST.CDS.3842, Lelliottia_amnigena_S22_bc22__testmultiplegenomes.RAST.CDS.633